Organism: Brucella tritici. Proteins placed by automatic annotation (unreviewed entries).

Member: thymidylate synthase (EC 2.1.1.45). Genes: thyA (F9K91_11990, A0A6L3YSH0)
  dUMP + (6R)-5,10-methylene-5,6,7,8-tetrahydrofolate = 7,8-dihydrofolate + dTMP [RHEA:12104]

Pathway: dTTP biosynthesis (pyrimidine metabolism) in Brucella tritici.
